Pathway: Vitamin B6 metabolism - Thiomicrospira sp. S5
KEGG pathway thio00750
Organism: Thiomicrospira sp. S5 (Prokaryotes > Bacteria > other Gammaproteobacteria > Thiomicrospira)
Projected from a reference pathway through KEGG orthologs, so not all of it need apply to this organism.
Class: Metabolism > Metabolism of cofactors and vitamins

Pyridoxal phosphate biosynthesis, erythrose-4P => pyridoxal-P (module M00124, partly present):
1. D-Erythrose 4-phosphate <=> 4-Phospho-D-erythronate. Reaction R01825. No gene is listed for this step.
2. 4-Phospho-D-erythronate <=> 2-Oxo-3-hydroxy-4-phosphobutanoate. 4-Phospho-D-erythronate + NAD+ <=> 2-Oxo-3-hydroxy-4-phosphobutanoate + NADH + H+ (R04210, EC 1.1.1.290). Catalysed by erythronate-4-phosphate dehydrogenase: AYJ59_10945.
3. 2-Oxo-3-hydroxy-4-phosphobutanoate <=> O-Phospho-4-hydroxy-L-threonine. O-Phospho-4-hydroxy-L-threonine + 2-Oxoglutarate <=> 2-Oxo-3-hydroxy-4-phosphobutanoate + L-Glutamate (R05085, EC 2.6.1.52). Catalysed by phosphoserine aminotransferase: AYJ59_07320.
4. O-Phospho-4-hydroxy-L-threonine => 2-Amino-3-oxo-4-phosphonooxybutyrate. O-Phospho-4-hydroxy-L-threonine + NAD+ <=> 2-Amino-3-oxo-4-phosphonooxybutyrate + NADH + H+ (R05681, EC 1.1.1.262). Catalysed by 4-hydroxythreonine-4-phosphate dehydrogenase: pdxA (AYJ59_05115).
5. 2-Amino-3-oxo-4-phosphonooxybutyrate => 3-Amino-2-oxopropyl phosphate. 2-Amino-3-oxo-4-phosphonooxybutyrate <=> 3-Amino-2-oxopropyl phosphate + CO2 (R07406, EC 1.1.1.262). Catalysed by 4-hydroxythreonine-4-phosphate dehydrogenase: pdxA.
6. 3-Amino-2-oxopropyl phosphate => Pyridoxine phosphate. 3-Amino-2-oxopropyl phosphate + 1-Deoxy-D-xylulose 5-phosphate <=> Pyridoxine phosphate + Orthophosphate + 2 H2O (R05838, EC 2.6.99.2). Catalysed by pyridoxine 5-phosphate synthase: AYJ59_09650.
7. Pyridoxine phosphate => Pyridoxal phosphate. Pyridoxine phosphate + Oxygen <=> Hydrogen peroxide + Pyridoxal phosphate (R00278, EC 1.4.3.5). Catalysed by pyridoxamine 5'-phosphate oxidase: AYJ59_11400.

Further reactions:
* O-Phospho-4-hydroxy-L-threonine => 4-Hydroxy-L-threonine. O-Phospho-4-hydroxy-L-threonine + H2O <=> 4-Hydroxy-L-threonine + Orthophosphate (R05086, EC 4.2.3.1). Catalysed by threonine synthase: AYJ59_07000.
* Pyridoxine <=> Pyridoxal. Pyridoxine + Oxygen <=> Pyridoxal + Hydrogen peroxide (R01711, EC 1.4.3.5). Catalysed by pyridoxamine 5'-phosphate oxidase: AYJ59_11400.
* Pyridoxamine phosphate => Pyridoxal phosphate. Pyridoxamine phosphate + H2O + Oxygen <=> Pyridoxal phosphate + Ammonia + Hydrogen peroxide (R00277, EC 1.4.3.5). Catalysed by pyridoxamine 5'-phosphate oxidase: AYJ59_11400.
* Pyridoxamine <=> Pyridoxal. Pyridoxamine + H2O + Oxygen <=> Pyridoxal + Ammonia + Hydrogen peroxide (R01710, EC 1.4.3.5). Catalysed by pyridoxamine 5'-phosphate oxidase: AYJ59_11400.
